Organism: Homo sapiens

Components:
DTNB (Dystrobrevin beta, UniProt O60941)
DMD (Dystrophin, UniProt P11532)
UTRN (Utrophin, UniProt P46939)
SNTA1 (Alpha-1-syntrophin, UniProt Q13424)
SNTB2 (Beta-2-syntrophin, UniProt Q13425)
SNTB1 (Beta-1-syntrophin, UniProt Q13884)
INSYN1 (Inhibitory synaptic factor 1, UniProt Q2T9L4)
TAGAP (T-cell activation Rho GTPase-activating protein, UniProt Q8N103)
SLAMF9 (SLAM family member 9, UniProt Q96A28)
SNTG1 (Gamma-1-syntrophin, UniProt Q9NSN8)
SNTG2 (Gamma-2-syntrophin, UniProt Q9NY99)
CTNNAL1 (Alpha-catulin, UniProt Q9UBT7)
DTNA (Dystrobrevin alpha, UniProt Q9Y4J8)

hu.MAP: huMAP3_10517.1
Evidence: machine learning method evidence used in automatic assertion (ECO:0008004)

Complex: Predicted complex CTNNAL1-DMD-DTNA-DTNB and others
Complex Portal accession: CPX-24085